L-cysteine biosynthesis in Pararhodospirillum photometricum DSM 122

Class: Amino-acid biosynthesis. Proteins placed by automatic annotation (unreviewed entries).

Sub-pathway: L-cysteine from L-serine
Step 1 of 2: serine O-acetyltransferase (EC 2.3.1.30). Genes: RSPPHO_02830 (H6SPD1)
  L-serine + acetyl-CoA = O-acetyl-L-serine + CoA [RHEA:24560]
